RNA biosynthesis > RNA polymerase III-dependent transcription > TATA-box-binding protein (TBP)
Oryza sativa Japonica Group, MapMan bin assignment (MapMan store resource 541)

Identifier: 15.4.1
Parent bin: RNA biosynthesis > RNA polymerase III-dependent transcription

Genes assigned to this bin (3):
- LOC4348699 (TATA-binding protein 2-like)
- LOC4333619 (TATA-binding protein 2-like)
- LOC4352633 (TATA-binding protein 2-like)
